S-adenosyl-L-methionine biosynthesis in Alternaria arborescens

Class: Amino-acid biosynthesis. Proteins placed by automatic annotation (unreviewed entries).

Sub-pathway: S-adenosyl-L-methionine from L-methionine
Step 1 of 1: methionine adenosyltransferase (EC 2.5.1.6). Genes: AA0113_g7012 (A0A4Q4RSZ3)
  L-methionine + ATP + H2O = S-adenosyl-L-methionine + phosphate + diphosphate [RHEA:21080]

Not placed at a step:
Other members. Genes: AA0113_g2648 (A0A4V1X7T9)
